AMP biosynthesis via salvage pathway in Chromobacterium paludis

Class: Purine metabolism. Proteins placed by automatic annotation (unreviewed entries).

Sub-pathway: AMP from ADP
Step 1 of 1: adenylate kinase (EC 2.7.4.3). Genes: adk (FYK34_11100, A0A5C1DH27)
  AMP + ATP = 2 ADP [RHEA:12973]

Sub-pathway: AMP from adenine
Step 1 of 1: adenine phosphoribosyltransferase (EC 2.4.2.7). Genes: apt (FYK34_13630, A0A5C1DIC9)
  AMP + diphosphate = 5-phospho-alpha-D-ribose 1-diphosphate + adenine [RHEA:16609]
